Organism: Undibacterium pigrum. Proteins placed by automatic annotation (unreviewed entries).

Sub-pathway: GMP from XMP (L-Gln route)
Step 1 of 1: GMP synthase (glutamine-hydrolyzing) (EC 6.3.5.2). Genes: guaA (DFR42_101858, A0A318JE56)
  XMP + L-glutamine + ATP + H2O = GMP + L-glutamate + AMP + diphosphate + 2 H(+) [RHEA:11680]

Pathway: GMP biosynthesis (purine metabolism) in Undibacterium pigrum.
